FAD biosynthesis in Candidatus Doolittlea endobia

Class: Cofactor biosynthesis. Proteins placed by automatic annotation (unreviewed entries).

Sub-pathway: FAD from FMN
Step 1 of 1: FAD synthase (EC 2.7.7.2); riboflavin kinase (EC 2.7.1.26). Genes: ribF (MHIR_DE00135, A0A143WRV0)
  FMN + ATP + H(+) = FAD + diphosphate [RHEA:17237]
  riboflavin + ATP = FMN + ADP + H(+) [RHEA:14357]
